Two-component system - Ralstonia mannitolilytica
KEGG pathway rmn02020
Organism: Ralstonia mannitolilytica (Prokaryotes > Bacteria > Betaproteobacteria > Ralstonia)
Genes are placed on KEGG's reference pathway by orthology. The organism may not use every step.
Only part of this genome's gene assignments is listed here.
Class: Environmental Information Processing > Signal transduction

Two-component signal transduction systems enable bacteria to sense, respond, and adapt to changes in their environment or in their intracellular state. Each two-component system consists of a sensor protein-histidine kinase (HK) and a response regulator (RR). In the prototypical two-component pathway, the sensor HK phosphorylates its own conserved His residue in response to a signal(s) in the environment. Subsequently, the phosphoryl group of HK is transferred onto a specific Asp residue on the RR. The activated RR can then effect changes in cellular physiology, often by regulating gene expression. Two-component pathways thus often enable cells to sense and respond to stimuli by inducing changes in transcription.

Interactions and regulation (reference wiring, genes placed by orthology):
  Key: -> activation, -| inhibition, => induced expression, =| repressed expression, --- binding, -+- dissociation, ..> indirect effect, -/- lost interaction, ... state change.
  Orthophosphate is linked to TK49_13095 [phoR] (relation type not given)
  TK49_13095 [phoR] -> TK49_03490 [phoB]/TK49_09610 [phoB]/TK49_13100 [phoB] (phosphorylation)
  TK49_03490 [phoB]/TK49_09610 [phoB]/TK49_13100 [phoB] => TK49_03045 [ALP]/TK49_03050 [ALP]
  Potassium cation is linked to TK49_12125 [envZ]/TK49_21400 [envZ] (relation type not given)
  TK49_12125 [envZ]/TK49_21400 [envZ] -> ompR/TK49_12120 [ompR] (phosphorylation)
  Copper is linked to TK49_01120 [cusS] group (TK49_01120 [cusS], TK49_01195 [cusS], TK49_16705 [cusS], TK49_17735 [cusS], TK49_22320 [cusS], TK49_22395 [cusS]) (relation type not given)
  TK49_01120 [cusS] group -> TK49_01125 [cusR] group (TK49_01125 [cusR], TK49_01190 [cusR], TK49_16710 [cusR], TK49_17730 [cusR], TK49_22325 [cusR], TK49_22390 [cusR], TK49_22575 [cusR]) (phosphorylation)
  TK49_01125 [cusR] group => TK49_01045 [cusC] group (TK49_01045 [cusC], TK49_16560 [cusC], TK49_22080 [cusC], TK49_22470 [cusC]); TK49_22485 [cusF]; TK49_01040 [cusB] group (TK49_01040 [cusB], TK49_16555 [cusB], TK49_22075 [cusB], TK49_22475 [cusB]); TK49_01035 [cusA]/TK49_16550 [cusA]/TK49_22480 [cusA]
  TK49_21535 [baeS] -> TK49_21540 [baeR] (phosphorylation)
  TK49_21540 [baeR] =| TK49_21390 [mdtA]; TK49_21385 [mdtB]; TK49_21380 [mdtC]
  Potassium cation -> TK49_21595 [kdpD]
  TK49_21595 [kdpD] -> TK49_21600 [kdpE] (phosphorylation)
  TK49_21600 [kdpE] => TK49_21555 [kdpB]
  TK49_00315 [tctE] group (TK49_00315 [tctE], TK49_02605 [tctE], TK49_02790 [tctE], TK49_11885 [tctE]) -> TK49_00310 [tctD]/TK49_02785 [tctD]/TK49_11880 [tctD] (phosphorylation)
  TK49_00310 [tctD]/TK49_02785 [tctD]/TK49_11880 [tctD] => TK49_08635 [tctA]; TK49_08640 [tctB]
  Nitrogen is linked to TK49_10440 [glnL] and TK49_03155 [ntrY] (relation type not given)
  TK49_03155 [ntrY] -> TK49_03150 [ntrX] (phosphorylation)
  TK49_10440 [glnL] -> TK49_10445 [glnG] (phosphorylation)
  Succinate/(S)-Malate/L-Aspartate is linked to TK49_04695 [dctB]/TK49_19125 [dctB] (relation type not given)
  TK49_04695 [dctB]/TK49_19125 [dctB] -> TK49_04700 [dctD]/TK49_19120 [dctD] (phosphorylation)
  TK49_04700 [dctD]/TK49_19120 [dctD] => TK49_02255 [dctA]/TK49_04690 [dctA]
  TK49_06365 [pilS] -> TK49_06370 [pilR] (phosphorylation)
  TK49_06370 [pilR] => TK49_06900 [pilA]/TK49_06905 [pilA]/TK49_06915 [pilA]
  the complex of TK49_07410 [pilJ] + TK49_07415 [chpA] + TK49_07405 [pilI] -> TK49_07395 [pilG]; TK49_07400 [pilH] (phosphorylation)
  the complex of TK49_18415 [cheA]/TK49_20725 [cheA] + TK49_20145 [aer] group (TK49_20145 [aer], TK49_21255 [aer], TK49_11775 [tsr], TK49_17675 [tsr], TK49_18365 [tsr], TK49_20735 [tsr], TK49_01600 [mcp], TK49_02325 [mcp], TK49_06415 [mcp], TK49_07065 [mcp], TK49_07195 [mcp], TK49_09880 [mcp], TK49_13400 [mcp], TK49_20740 [mcp], TK49_21830 [mcp]) + TK49_20730 [cheW] -> TK49_18400 [cheY]/TK49_20720 [cheY]/TK49_20760 [cheY]; TK49_20755 [cheB]; TK49_17480 [cheV] (phosphorylation)
  TK49_20755 [cheB] -| TK49_20145 [aer] group (demethylation)
  TK49_20745 [cheR] -> TK49_20145 [aer] group (methylation)
  TK49_03355 [regB] -> TK49_03350 [regA] (phosphorylation)
  TK49_03350 [regA] => TK49_00280 [UQCRFS1]; TK49_10520 [ccoN]; TK49_21245 [cydA]; TK49_21240 [cydB]

Genes:
  TK49_10520: cbb3-type cytochrome c oxidase subunit I [K00404; EC 7.1.1.9]
  TK49_00280: ubiquinol-cytochrome C reductase [K00411; EC 7.1.1.8]
  TK49_21245: cytochrome D ubiquinol oxidase subunit I [K00425; EC 7.1.1.7]
  TK49_21240: cytochrome BD ubiquinol oxidase subunit II [K00426; EC 7.1.1.7]
  TK49_20745: chemotaxis protein CheR [K00575; EC 2.1.1.80]
  TK49_04400: acetyl-CoA acetyltransferase [K00626; EC 2.3.1.9]
  TK49_05775: acetyl-CoA acetyltransferase [K00626; EC 2.3.1.9]
  TK49_11425: acetyl-CoA acetyltransferase [K00626; EC 2.3.1.9]
  TK49_12180: acetyl-CoA acetyltransferase [K00626; EC 2.3.1.9]
  TK49_12205: acetyl-CoA acetyltransferase [K00626; EC 2.3.1.9]
  TK49_11145: protein-PII uridylyltransferase [K00990; EC 2.7.7.59]
  TK49_03045: alkaline phosphatase [K01077; EC 3.1.3.1]
  TK49_03050: alkaline phosphatase [K01077; EC 3.1.3.1]
  TK49_08905: alkaline phosphatase [K01113; EC 3.1.3.1]
  TK49_21750: glutaminase [K01425; EC 3.5.1.2]
  TK49_21555: potassium-transporting ATPase subunit B [K01547; EC 7.2.2.6]
  TK49_13635: aldolase [K01644; EC 4.1.3.34]
  TK49_17660: UDP-N-acetylglucosamine 2-epimerase [K01791; EC 5.1.3.14]
  TK49_02355: phosphate ABC transporter substrate-binding protein [K02040]
  TK49_13125: phosphate ABC transporter substrate-binding protein [K02040]
  TK49_04885: cytochrome C oxidase subunit I [K02259; EC 1.17.99.9]
  TK49_07335: pilus assembly protein CpaB [K02279]
  TK49_21890: pilus assembly protein CpaB [K02279]
  TK49_07330: secretin [K02280]
  TK49_21895: membrane protein [K02280]
  TK49_07320: pilus assembly protein [K02282]
  TK49_21900: pilus assembly protein [K02282]
  TK49_07315: pilus assembly protein CpaF [K02283; EC 7.4.2.8]
  TK49_21905: pilus assembly protein CpaF [K02283; EC 7.4.2.8]
  TK49_20705: transcriptional regulator [K02402]
  TK49_20700: transcriptional regulator [K02403]
  fliA (TK49_20805): RNA polymerase sigma factor FliA [K02405]
  TK49_20710: flagellar motor protein MotA [K02556]
  TK49_06900: pilus assembly protein [K02650]
  TK49_06905: pilus assembly protein [K02650]
  TK49_06915: pilus assembly protein PilA [K02650]
  TK49_07345: pili assembly chaperone [K02651]
  TK49_21870: pilus assembly protein [K02651]
  TK49_21875: pilus assembly protein [K02651]
  TK49_07395: chemotaxis protein CheY [K02657]
  TK49_07400: chemotaxis protein CheY [K02658]
  TK49_07405: chemotaxis protein CheW [K02659]
  TK49_07410: chemotaxis protein [K02660]
  TK49_06370: Fis family transcriptional regulator [K02667]
  TK49_06365: histidine kinase [K02668; EC 2.7.13.3]
  TK49_01600: chemotaxis protein [K03406]
  TK49_02325: chemotaxis protein [K03406]
  TK49_06415: membrane protein [K03406]
  TK49_07065: chemotaxis protein [K03406]
  TK49_07195: chemotaxis protein [K03406]
  TK49_09880: chemotaxis protein [K03406]
  TK49_13400: chemotaxis protein [K03406]
  TK49_20740: chemotaxis protein [K03406]
  TK49_21830: membrane protein [K03406]
  TK49_18415: chemotaxis protein CheA [K03407; EC 2.7.13.3]
  TK49_20725: chemotaxis protein CheA [K03407; EC 2.7.13.3]
  TK49_20730: chemotaxis protein CheW [K03408]
  TK49_20755: chemotaxis protein [K03412; EC 3.1.1.61, 3.5.1.44]
  TK49_18400: chemotaxis protein CheY [K03413]
  TK49_20720: chemotaxis protein [K03413]
  TK49_20760: chemotaxis protein CheY [K03413]
  TK49_17480: chemotaxis protein CheV [K03415]
  TK49_20145: chemotaxis protein [K03776]
  TK49_21255: aerotaxis receptor Aer [K03776]
  TK49_09520: serine peptidase [K04771; EC 3.4.21.107]
  TK49_18570: peptidase [K04771; EC 3.4.21.107]
  TK49_11775: membrane protein [K05874]
  TK49_17675: membrane protein [K05874]
  TK49_18365: membrane protein [K05874]
  TK49_20735: membrane protein [K05874]
  TK49_07415: chemotaxis protein CheA [K06596]
  TK49_14030: 5-hydroxyisourate hydrolase [K07127; EC 3.5.2.17]
  TK49_01705: membrane protein [K07346]
  TK49_12755: fimbrial protein [K07346]
  TK49_01710: signal peptide protein [K07347]
  TK49_08740: fimbrial protein [K07347]
  TK49_13095: histidine kinase [K07636; EC 2.7.13.3]
  TK49_12125: histidine kinase [K07638; EC 2.7.13.3]
  TK49_21400: membrane protein [K07638; EC 2.7.13.3]
  TK49_21535: membrane protein [K07642; EC 2.7.13.3]
  TK49_01120: ATPase [K07644; EC 2.7.13.3]
  TK49_01195: histidine kinase [K07644; EC 2.7.13.3]
  TK49_16705: ATPase [K07644; EC 2.7.13.3]
  TK49_17735: cytochrome C1 [K07644; EC 2.7.13.3]
  TK49_22320: histidine kinase [K07644; EC 2.7.13.3]
  TK49_22395: ATPase [K07644; EC 2.7.13.3]
  TK49_21595: histidine kinase [K07646; EC 2.7.13.3]
  TK49_00315: histidine kinase [K07649; EC 2.7.13.3]
  TK49_02605: histidine kinase [K07649; EC 2.7.13.3]
  TK49_02790: histidine kinase [K07649; EC 2.7.13.3]
  TK49_11885: histidine kinase [K07649; EC 2.7.13.3]
  TK49_03490: transcriptional regulator [K07657]
  TK49_09610: transcriptional regulator [K07657]
  TK49_13100: chemotaxis protein CheY [K07657]
  TK49_12120: chemotaxis protein CheY [K07659]
  ompR (TK49_21395): osmolarity response regulator [K07659]
  TK49_21540: transcriptional regulator [K07664]
  TK49_01125: transcriptional regulator [K07665]
  TK49_01190: transcriptional regulator [K07665]
  TK49_16710: transcriptional regulator [K07665]
  TK49_17730: transcriptional regulator [K07665]
  TK49_22325: transcriptional regulator [K07665]
  TK49_22390: transcriptional regulator [K07665]
  TK49_22575: transcriptional regulator [K07665]
  TK49_21600: transcriptional regulator [K07667]
  TK49_01310: histidine kinase [K07679; EC 2.7.13.3]
  TK49_08725: histidine kinase [K07679; EC 2.7.13.3]
  TK49_18480: LuxR family transcriptional regulator [K07684]
  TK49_01305: histidine kinase [K07687]
  TK49_01620: LuxR family transcriptional regulator [K07687]
  TK49_02745: LuxR family transcriptional regulator [K07687]
  TK49_12730: LuxR family transcriptional regulator [K07687]
  TK49_17950: LuxR family transcriptional regulator [K07689]
  TK49_10440: histidine kinase [K07708; EC 2.7.13.3]
  TK49_10445: chemotaxis protein CheY [K07712]
  TK49_00310: transcriptional regulator [K07774]
  TK49_02785: transcriptional regulator [K07774]
  TK49_11880: transcriptional regulator [K07774]
  TK49_01035: cation transporter [K07787]
  TK49_16550: cation transporter [K07787]
  TK49_22480: cation transporter [K07787]
  TK49_21385: multidrug transporter [K07788]
  TK49_21380: multidrug transporter [K07789]
  TK49_08635: hypothetical protein [K07793]
  TK49_08640: membrane protein [K07794]
  TK49_01045: membrane protein [K07796]
  TK49_16560: membrane protein [K07796]
  TK49_22080: transporter [K07796]
  TK49_22470: membrane protein [K07796]
  TK49_01040: RND transporter MFP subunit [K07798]
  TK49_16555: RND transporter MFP subunit [K07798]
  TK49_22075: RND transporter MFP subunit [K07798]
  TK49_22475: RND transporter MFP subunit [K07798]
  TK49_21390: multidrug transporter [K07799]
  TK49_22485: signal peptide protein [K07810]
  TK49_03120: ABC transporter [K10001]
  TK49_05480: ABC transporter [K10001]
  TK49_14750: ABC transporter [K10001]
  TK49_05490: amino acid ABC transporter permease [K10002]
  TK49_05485: amino acid ABC transporter permease [K10003]
  TK49_05495: amino acid ABC transporter ATP-binding protein [K10004; EC 7.4.2.1]
  TK49_04695: ATPase [K10125; EC 2.7.13.3]
  TK49_19125: C4-dicarboxylate ABC transporter [K10125; EC 2.7.13.3]
  TK49_04700: Fis family transcriptional regulator [K10126]
  TK49_19120: Fis family transcriptional regulator [K10126]
  TK49_01570: Crp/Fnr family transcriptional regulator [K10914]
  TK49_17010: Crp/Fnr family transcriptional regulator [K10914]
  TK49_18530: Crp/Fnr family transcriptional regulator [K10914]
  TK49_20595: Crp/Fnr family transcriptional regulator [K10914]
  TK49_20605: Crp/Fnr family transcriptional regulator [K10914]
  TK49_02255: C4-dicarboxylate ABC transporter [K11103]
  TK49_04690: C4-dicarboxylate transporter [K11103]
  TK49_14255: C4-dicarboxylate ABC transporter [K11688]
  TK49_07550: channel protein TolC [K12340]
  TK49_07310: pilus assembly protein TadB [K12510]
  TK49_21910: membrane protein [K12510]
  TK49_07305: type II secretion system protein [K12511]
  TK49_21915: pilus assembly protein TadC [K12511]
  TK49_03155: histidine kinase [K13598; EC 2.7.13.3]
  TK49_03150: XRE family transcriptional regulator [K13599]
  TK49_20425: transmembrane protein [K14205; EC 2.3.2.3]
  TK49_03355: histidine kinase [K15011; EC 2.7.13.3]
  TK49_03350: chemotaxis protein CheY [K15012]
  TK49_09120: multidrug transporter [K18094]
  TK49_09125: multidrug transporter [K18095]
  TK49_06745: chemotaxis protein CheY [K19622]
  TK49_01700: spore coat protein U [K27078]
  TK49_01715: peptidase [K27078]
  TK49_21920: lipoprotein [K27079]
  TK49_21930: membrane protein [K27080]
